Organism: Gordonibacter urolithinfaciens. Proteins placed by automatic annotation (unreviewed entries).

Other members. Genes: lspA (GO738_04735, A0A423UI56)

Pathway: lipoprotein biosynthesis (signal peptide cleavage) (protein modification) in Gordonibacter urolithinfaciens.
